A KEGG organism pathway
Organism: Roseateles sp. DAIF2 (Prokaryotes > Bacteria > Betaproteobacteria > Roseateles)
The steps and any description are KEGG's general ones. This genome's genes are matched to them by orthology.

## Genes
- mutS (G8A07_16260): DNA mismatch repair protein MutS [K03555]
- mutL (G8A07_14020): DNA mismatch repair endonuclease MutL [K03572]
- G8A07_04120: ATP-dependent helicase [K03657; EC 5.6.2.4]
- G8A07_06940: UvrD-helicase domain-containing protein [K03657; EC 5.6.2.4]
- G8A07_08720: UvrD-helicase domain-containing protein [K03657; EC 5.6.2.4]
- sbcB (G8A07_11325): exodeoxyribonuclease I [K01141; EC 3.1.11.1]
- xseA (G8A07_10385): exodeoxyribonuclease VII large subunit [K03601; EC 3.1.11.6]
- G8A07_08625: exodeoxyribonuclease VII small subunit [K03602; EC 3.1.11.6]
- recJ (G8A07_08570): single-stranded-DNA-specific exonuclease RecJ [K07462; EC 3.1.-.-]
- ssb (G8A07_26055): single-stranded DNA-binding protein [K03111]
- dnaE (G8A07_12425): DNA polymerase III subunit alpha [K02337; EC 2.7.7.7]
- G8A07_00010: DNA polymerase III subunit beta [K02338; EC 2.7.7.7]
- dnaX (G8A07_19190): DNA polymerase III subunit gamma/tau [K02343; EC 2.7.7.7]
- G8A07_27025: DNA polymerase III subunit delta [K02340; EC 2.7.7.7]
- holB (G8A07_14195): DNA polymerase III subunit delta' [K02341; EC 2.7.7.7]
- G8A07_00445: 3'-5' exonuclease [K02342; EC 2.7.7.7]
- dnaQ (G8A07_10875): DNA polymerase III subunit epsilon [K02342; EC 2.7.7.7]
- G8A07_11550: DNA polymerase III subunit chi [K02339; EC 2.7.7.7]
- ligA (G8A07_13385): NAD-dependent DNA ligase LigA [K01972; EC 6.5.1.2]

The pathway described above: Mismatch repair - Roseateles sp. DAIF2
KEGG pathway kia03430
Class: Genetic Information Processing > Replication and repair

DNA mismatch repair (MMR) is a highly conserved biological pathway that plays a key role in maintaining genomic stability. MMR corrects DNA mismatches generated during DNA replication, thereby preventing mutations from becoming permanent in dividing cells. MMR also suppresses homologous recombination and was recently shown to play a role in DNA damage signaling. Defects in MMR are associated with genome-wide instability, predisposition to certain types of cancer including HNPCC, resistance to certain chemotherapeutic agents, and abnormalities in meiosis and sterility in mammalian systems. The Escherichia coli MMR pathway has been extensively studied and is well characterized. In E. coli, the mismatch-activated MutS-MutL-ATP complex licenses MutH to incise the nearest unmethylated GATC sequence. UvrD and an exonuclease generate a gap. This gap is filled by pol III and DNA ligase. The GATC sites are then methylated by Dam. Several human MMR proteins have been identified based on their homology to E. coli MMR proteins. These include human homologs of MutS and MutL. Although E. coli MutS and MutL proteins are homodimers, human MutS and MutL homologs are heterodimers. The role of hemimethylated dGATC sites as a signal for strand discrimination is not conserved from E. coli to human. Human MMR is presumed to be nick-directed in vivo, and is thought to discriminate daughter and template strands using a strand-specific nick.
